nitric oxide biosynthesis II (mammals)

Organism: Brassica oleracea var. capitata
Source: Boleracea_capitataCyc enzyme list, placed on PMN pathways by enzyme name (computationally predicted pathway/genome database)

Steps:
1. 2 L-arginine + 3 NADPH + H+ + 4 dioxygen => 2 L-citrulline + 2 nitric oxide + 3 NADP+ + 4 H2O (EC 1.14.13.39; NITRIC-OXIDE-SYNTHASE-RXN)
   enzyme: nitric oxide synthase, encoded by Bol044431, Bol024876, Bol007738
   follows step 3
2. L-aspartate + L-citrulline + ATP => H+ + L-arginino-succinate + diphosphate + AMP (EC 6.3.4.5; ARGSUCCINSYN-RXN)
   enzyme: argininosuccinate synthase, encoded by Bol042193, Bol039469
3. L-arginino-succinate => L-arginine + fumarate (EC 4.3.2.1; ARGSUCCINLYA-RXN)
   enzyme: argininosuccinate lyase, encoded by Bol020333, Bol043618, Bol024687

Genes (8): Bol044431, Bol024876, Bol007738, Bol042193, Bol039469, Bol020333, Bol043618, Bol024687

Identifier: PWY-4983
Synonyms: L-citrulline-NO cycle; L-citrulline-nitric oxide cycle
Pathway class: L-arginine Degradation; Nitric Oxide Biosynthesis; L-arginine Biosynthesis
Evidence in the reference record: computational

Summary (from the reference record of this pathway):
General background: The metabolism of L-arginine comprises various pathways that overlap and interconnect with each other such as the arginine biosynthesis II (acetyl cycle), urea cycle and the citrulline-nitric oxide cycle (this pathway). Nitric oxide (NO), the main product of this cycle, has been established for some time as a unique type of biological messenger in animal cells [PMID 17513437]. Moreover, also plants have been shown to produce NO in a variety of biochemical and chemical processes. NO has been reported to play an important role in signal transduction pathways and is included in such vital physiological responses as modulation of hormonal, wounding and defense responses, and regulation of cell death [PMID 11286923] [PMID 15231269]. About the pathway: The biosynthesis of NO in both plants and animals is primarily catalyzed by nitric oxide synthase (NOS). The debate whether or not NOS exists and operates in plants is ongoing. However, a nitric oxide synthase (AtNOS1) producing NO while converting L-arginine to citrulline has been identified and partially characterized in Arabidopsis thaliana [PMID 14526079]. Nevertheless, the controversies about the enzyme [PMID 17030145] demands further investigation to shed light on biosynthesis and regulation of NO production in plants. Argininosuccinate synthetase (ASS, EC 6.3.4.5) catalyses the condensation of citrulline and aspartate to form argininosuccinate, the immediate precursor of arginine. This enzyme has not yet been identified in Arabidopsis thaliana but the presence of argininosuccinate in Arabidopsis substantiates the existence of the reaction. The final step, the reversible conversion of argininosuccinate to arginate and fumarate catalyzed by the argininosuccinate lyase has been demonstrated in Arabidopsis; the enzyme was partially purified and characterized from Arabidopsis leaves [PMID 17651442]. This enzyme, together with argininosuccinate synthetase is also constituent of the arginine biosynthesis and the urea cycle indicating the complex regulation of these pathways in plants.
